Organism: Zostera marina
Source: MapMan bin assignment (PLAZA 5.0)

Genes assigned to this bin (1):
- Zosma03g25460

MapMan bin: Amino acid metabolism > biosynthesis > aspartate family > aspartate-derived amino acids > methionine > salvage pathway > methylthioribose-1-phosphate isomerase (MTI)
Identifier: 4.1.2.2.6.4.3
Parent bin: Amino acid metabolism > biosynthesis > aspartate family > aspartate-derived amino acids > methionine > salvage pathway
